RNA biosynthesis > RNA polymerase II-dependent transcription > transcription co-activation > SAGA complex > SPT recruitment module
Anthoceros agrestis, MapMan bin assignment (PLAZA 5.0)

Identifier: 15.3.4.3.3
Parent bin: RNA biosynthesis > RNA polymerase II-dependent transcription > transcription co-activation > SAGA complex
Child terms with annotated genes: RNA biosynthesis > RNA polymerase II-dependent transcription > transcription co-activation > SAGA complex > SPT recruitment module > assembly platform component TRA1 (1); RNA biosynthesis > RNA polymerase II-dependent transcription > transcription co-activation > SAGA complex > SPT recruitment module > component ADA1 (1); RNA biosynthesis > RNA polymerase II-dependent transcription > transcription co-activation > SAGA complex > SPT recruitment module > component SPT20/ADA5 (1); RNA biosynthesis > RNA polymerase II-dependent transcription > transcription co-activation > SAGA complex > SPT recruitment module > component HAF/TAF1 (1); RNA biosynthesis > RNA polymerase II-dependent transcription > transcription co-activation > SAGA complex > SPT recruitment module > component SPT3/TAF13 (3)

RNA biosynthesis > RNA polymerase II-dependent transcription > transcription co-activation > SAGA complex > SPT recruitment module > assembly platform component TRA1 (1):
AagrBONN_evm.TU.Sc2ySwM_368.861

RNA biosynthesis > RNA polymerase II-dependent transcription > transcription co-activation > SAGA complex > SPT recruitment module > component ADA1 (1):
- AagrBONN_evm.TU.Sc2ySwM_344.5302

RNA biosynthesis > RNA polymerase II-dependent transcription > transcription co-activation > SAGA complex > SPT recruitment module > component SPT20/ADA5 (1):
- AagrBONN_evm.TU.Sc2ySwM_344.4287

RNA biosynthesis > RNA polymerase II-dependent transcription > transcription co-activation > SAGA complex > SPT recruitment module > component HAF/TAF1 (1):
AagrBONN_evm.TU.Sc2ySwM_117.3403

RNA biosynthesis > RNA polymerase II-dependent transcription > transcription co-activation > SAGA complex > SPT recruitment module > component SPT3/TAF13 (3):
- AagrBONN_evm.TU.Sc2ySwM_362.2238
- AagrBONN_evm.TU.Sc2ySwM_344.2318
- AagrBONN_evm.TU.Sc2ySwM_228.4423
